Peptidoglycan biosynthesis - Mycolicibacter minnesotensis
KEGG pathway mmin00550
Organism: Mycolicibacter minnesotensis (Prokaryotes > Bacteria > Actinomycetota > Mycolicibacter)
Genes are placed on KEGG's reference pathway by orthology. The organism may not use every step.
Class: Metabolism > Glycan biosynthesis and metabolism

[Reactions]
- UDP-N-acetyl-alpha-D-glucosamine => UDP-N-acetyl-3-(1-carboxyvinyl)-D-glucosamine. Phosphoenolpyruvate + UDP-N-acetyl-alpha-D-glucosamine <=> UDP-N-acetyl-3-(1-carboxyvinyl)-D-glucosamine + Orthophosphate (R00660, EC 2.5.1.7). Catalysed by UDP-N-acetylglucosamine 1-carboxyvinyltransferase: murA (MMIN_29130).
- UDP-N-acetyl-3-(1-carboxyvinyl)-D-glucosamine => UDP-N-acetylmuramate. UDP-N-acetylmuramate + NAD+ <=> UDP-N-acetyl-3-(1-carboxyvinyl)-D-glucosamine + NADH + H+ (R03191, EC 1.3.1.98). Catalysed by UDP-N-acetylmuramate dehydrogenase: murB (MMIN_21840).
- UDP-N-acetylmuramate => UDP-N-acetylmuramoyl-L-alanine. ATP + UDP-N-acetylmuramate + L-Alanine <=> ADP + Orthophosphate + UDP-N-acetylmuramoyl-L-alanine (R03193, EC 6.3.2.8). Catalysed by UDP-N-acetylmuramate--alanine ligase: murC (MMIN_33570).
- UDP-N-acetylmuramoyl-L-alanine => UDP-N-acetylmuramoyl-L-alanyl-D-glutamate. ATP + UDP-N-acetylmuramoyl-L-alanine + D-Glutamate <=> ADP + Orthophosphate + UDP-N-acetylmuramoyl-L-alanyl-D-glutamate (R02783, EC 6.3.2.9). Catalysed by UDP-N-acetylmuramoylalanine--D-glutamate ligase: murD (MMIN_33540).
- UDP-N-acetylmuramoyl-L-alanyl-gamma-D-glutamyl-L-lysine + D-Alanyl-D-alanine => UDPMurNAc(oyl-L-Ala-D-gamma-Glu-L-Lys-D-Ala-D-Ala). ATP + UDP-N-acetylmuramoyl-L-alanyl-gamma-D-glutamyl-L-lysine + D-Alanyl-D-alanine <=> ADP + Orthophosphate + UDPMurNAc(oyl-L-Ala-D-gamma-Glu-L-Lys-D-Ala-D-Ala) (R04573, EC 6.3.2.10). Catalysed by UDP-N-acetylmuramoyl-tripeptide--D-alanyl-D-alanine ligase: murF (MMIN_33520).
- UDPMurNAc(oyl-L-Ala-D-gamma-Glu-L-Lys-D-Ala-D-Ala) + di-trans,poly-cis-Undecaprenyl phosphate => MurAc(oyl-L-Ala-D-gamma-Glu-L-Lys-D-Ala-D-Ala)-diphospho-undecaprenol. UDPMurNAc(oyl-L-Ala-D-gamma-Glu-L-Lys-D-Ala-D-Ala) + di-trans,poly-cis-Undecaprenyl phosphate <=> UMP + MurAc(oyl-L-Ala-D-gamma-Glu-L-Lys-D-Ala-D-Ala)-diphospho-undecaprenol (R05629, EC 2.7.8.13). Catalysed by phospho-N-acetylmuramoyl-pentapeptide-transferase: mraY (MMIN_33530).
- MurAc(oyl-L-Ala-D-gamma-Glu-L-Lys-D-Ala-D-Ala)-diphospho-undecaprenol => Undecaprenyl-diphospho-N-acetylmuramoyl-(N-acetylglucosamine)-L-alanyl-gamma-D-glutamyl-L-lysyl-D-alanyl-D-alanine. MurAc(oyl-L-Ala-D-gamma-Glu-L-Lys-D-Ala-D-Ala)-diphospho-undecaprenol + UDP-N-acetyl-alpha-D-glucosamine <=> Undecaprenyl-diphospho-N-acetylmuramoyl-(N-acetylglucosamine)-L-alanyl-gamma-D-glutamyl-L-lysyl-D-alanyl-D-alanine + UDP (R05662, EC 2.4.1.227). Catalysed by UDP-N-acetylglucosamine--N-acetylmuramyl-(pentapeptide) pyrophosphoryl-undecaprenol N-acetylglucosamine transferase: murG (MMIN_33560).
- Undecaprenyl-diphospho-N-acetylmuramoyl-(N-acetylglucosamine)-L-alanyl-gamma-D-glutamyl-L-lysyl-D-alanyl-D-alanine => Undecaprenyl-diphospho-N-acetylmuramoyl-(N-acetylglucosamine)-L-alanyl-D-isoglutaminyl-L-lysyl-D-alanyl-D-alanine. ATP + Undecaprenyl-diphospho-N-acetylmuramoyl-(N-acetylglucosamine)-L-alanyl-gamma-D-glutamyl-L-lysyl-D-alanyl-D-alanine + Ammonia <=> ADP + Orthophosphate + Undecaprenyl-diphospho-N-acetylmuramoyl-(N-acetylglucosamine)-L-alanyl-D-isoglutaminyl-L-lysyl-D-alanyl-D-alanine (R05030, EC 6.3.5.13). Catalysed by lipid II isoglutaminyl synthase (glutamine-hydrolysing): cobQ2 (MMIN_14480); lipid II isoglutaminyl synthase (glutamine-hydrolysing): MMIN_14470.
- UDP-N-acetylmuramoyl-L-alanyl-D-glutamate => UDP-N-acetylmuramoyl-L-alanyl-gamma-D-glutamyl-meso-2,6-diaminopimelate. ATP + UDP-N-acetylmuramoyl-L-alanyl-D-glutamate + meso-2,6-Diaminoheptanedioate <=> ADP + Orthophosphate + UDP-N-acetylmuramoyl-L-alanyl-gamma-D-glutamyl-meso-2,6-diaminopimelate (R02788, EC 6.3.2.13). Catalysed by UDP-N-acetylmuramoyl-L-alanyl-D-glutamate--2,6-diaminopimelate ligase: murE (MMIN_33510).
- UDP-N-acetylmuramoyl-L-alanyl-gamma-D-glutamyl-meso-2,6-diaminopimelate + D-Alanyl-D-alanine => UDP-N-acetylmuramoyl-L-alanyl-D-glutamyl-6-carboxy-L-lysyl-D-alanyl-D-alanine. ATP + UDP-N-acetylmuramoyl-L-alanyl-gamma-D-glutamyl-meso-2,6-diaminopimelate + D-Alanyl-D-alanine <=> ADP + Orthophosphate + UDP-N-acetylmuramoyl-L-alanyl-D-glutamyl-6-carboxy-L-lysyl-D-alanyl-D-alanine (R04617, EC 6.3.2.10). Catalysed by UDP-N-acetylmuramoyl-tripeptide--D-alanyl-D-alanine ligase: murF.
- UDP-N-acetylmuramoyl-L-alanyl-D-glutamyl-6-carboxy-L-lysyl-D-alanyl-D-alanine + di-trans,poly-cis-Undecaprenyl phosphate => Undecaprenyl-diphospho-N-acetylmuramoyl-L-alanyl-D-glutamyl-meso-2,6-diaminopimeloyl-D-alanyl-D-alanine. UDP-N-acetylmuramoyl-L-alanyl-D-glutamyl-6-carboxy-L-lysyl-D-alanyl-D-alanine + di-trans,poly-cis-Undecaprenyl phosphate <=> UMP + Undecaprenyl-diphospho-N-acetylmuramoyl-L-alanyl-D-glutamyl-meso-2,6-diaminopimeloyl-D-alanyl-D-alanine (R05630, EC 2.7.8.13). Catalysed by phospho-N-acetylmuramoyl-pentapeptide-transferase: mraY.
- Undecaprenyl-diphospho-N-acetylmuramoyl-L-alanyl-D-glutamyl-meso-2,6-diaminopimeloyl-D-alanyl-D-alanine => Undecaprenyl-diphospho-N-acetylmuramoyl-(N-acetylglucosamine)-L-alanyl-D-glutamyl-meso-2,6-diaminopimeloyl-D-alanyl-D-alanine. Undecaprenyl-diphospho-N-acetylmuramoyl-L-alanyl-D-glutamyl-meso-2,6-diaminopimeloyl-D-alanyl-D-alanine + UDP-N-acetyl-alpha-D-glucosamine <=> Undecaprenyl-diphospho-N-acetylmuramoyl-(N-acetylglucosamine)-L-alanyl-D-glutamyl-meso-2,6-diaminopimeloyl-D-alanyl-D-alanine + UDP (R05032, EC 2.4.1.227). Catalysed by UDP-N-acetylglucosamine--N-acetylmuramyl-(pentapeptide) pyrophosphoryl-undecaprenol N-acetylglucosamine transferase: murG.
- UDP-N-acetyl-3-(1-carboxyvinyl)-D-glucosamine => UDP-N-acetylmuramate. UDP-N-acetylmuramate + NADP+ <=> UDP-N-acetyl-3-(1-carboxyvinyl)-D-glucosamine + NADPH + H+ (R03192, EC 1.3.1.98). Catalysed by UDP-N-acetylmuramate dehydrogenase: murB.
- D-Alanine <=> D-Alanyl-D-alanine. ATP + 2 D-Alanine <=> ADP + Orthophosphate + D-Alanyl-D-alanine (R01150, EC 6.3.2.4). Catalysed by D-alanine-D-alanine ligase: ddl (MMIN_03830).
- di-trans,poly-cis-Undecaprenyl diphosphate => di-trans,poly-cis-Undecaprenyl phosphate. di-trans,poly-cis-Undecaprenyl diphosphate + H2O <=> di-trans,poly-cis-Undecaprenyl phosphate + Orthophosphate (R05627, EC 3.6.1.27). Catalysed by undecaprenyl-diphosphatase: uppP (MMIN_33930).

[Other genes on the map]
- rodA (MMIN_17720): putative FtsW-like protein [K03588; EC 2.4.99.28]
- ftsW (MMIN_33550): putative lipid II flippase FtsW [K03588; EC 2.4.99.28]
- pbpB (MMIN_33490): penicillin-binding protein B [K03587; EC 3.4.16.4]
- pbpA (MMIN_17710): penicillin-binding protein A [K05364]
- dacB2 (MMIN_03360): D-alanyl-D-alanine carboxypeptidase [K07258; EC 3.4.16.4]
- dacB1 (MMIN_08360): D-alanyl-D-alanine carboxypeptidase [K07258; EC 3.4.16.4]
- MMIN_13200: D-alanyl-D-alanine carboxypeptidase/D-alanyl-D-alanine-endopeptidase [K07259; EC 3.4.16.4, 3.4.21.-]
